One subsystem of EMBL GEMs Sulfitobacter noctilucicola NB 77, a genome-scale metabolic model of Sulfitobacter noctilucicola NB 77: 6 reactions and 5 genes.
The model file names no subsystems; reactions are grouped by the subsystem or pathway that their identifiers have in BiGG, VMH, KEGG or MetaCyc, so a group may be only a fragment of its pathway.

- H2O + 3'-AMP → Adenosine + Phosphate in the cytosol. 3  nucleotidase  3  AMP (EC 3.1.3.6), encoded by WP_025054427.1.
- H2O + 3'-UMP → Phosphate + Uridine in the cytosol. 3  nucleotidase  3  UMP (EC 3.1.3.6), encoded by WP_025054427.1.
- H2O + 3'-cmp → Cytidine + Phosphate in the cytosol. 3  nucleotidase  3  cMP (EC 3.1.3.6), encoded by WP_025054427.1.
- H2O + 3'-GMP → Guanosine + Phosphate in the cytosol. 3  nucleotidase  guanosine 3  phosphate (EC 3.1.3.6), encoded by WP_025054427.1.
- ATP + N2-Formyl-N1-(5-phospho-D-ribosyl)glycinamide + L-Glutamine + H2O → ADP + 2-(Formamido)-N1-(5-phospho-D-ribosyl)acetamidine + L-Glutamate + 2 H+ + Phosphate in the cytosol. Phosphoribosylformylglycinamidine synthase (EC 6.3.5.3), encoded by WP_025057088.1 and WP_025057265.1 and WP_025057266.1.
- 2 H2O + O2 + Urate → Allantoin + CO2 + Hydrogen peroxide in the cytosol. Uricase (EC 1.7.3.3), encoded by WP_025055615.1.

Genes: WP_025054427.1, WP_025057088.1, WP_025057265.1, WP_025057266.1, WP_025055615.1

Subsystem: Nucleotides and nucleic acids